Organism: Miniimonas S16, genome GCF_003074035.1 (Actinomycetota); 6 of 6 orthologous groups of one pathway present.

- GdhA, Glutamate dehydrogenase (COG0334; EC 1.4.1.2;EC 1.4.1.4): DCS86_RS06630 (WP_108718341.1, 442 aa), DCS86_RS14105 (WP_108719532.1, 423 aa)
- GlnA, Glutamine synthetase (COG0174; EC 6.3.1.2): DCS86_RS15545 (WP_108719759.1, 445 aa), DCS86_RS15630 (WP_108719770.1, 474 aa)
- GltB1, Glutamate synthase domain 1 (COG0067; EC 1.4.1.13): DCS86_RS16030 (WP_108719832.1, 1526 aa)
- GltB2, Glutamate synthase domain 2 (COG0069; EC 1.4.1.13): DCS86_RS16030 (WP_108719832.1, 1526 aa)
- GltB3, Glutamate synthase domain 3 (COG0070; EC 1.4.1.13): DCS86_RS16030 (WP_108719832.1, 1526 aa)
- GltD, NADPH-dependent glutamate synthase small chain (COG0493; EC 1.4.1.13): DCS86_RS11785 (WP_108719151.1, 471 aa), DCS86_RS13115 (WP_108719371.1, 489 aa), DCS86_RS16035 (WP_108719833.1, 486 aa)

Pathway or system: Glutamine biosynthesis.
